EMBL GEMs Flavobacterium daejeonense DSM 17708: Anaplerotic Reactions
Organism: Flavobacterium daejeonense DSM 17708
5 reactions and 6 genes.
The model file names no subsystems; reactions are grouped by the subsystem or pathway that their identifiers have in BiGG, VMH, KEGG or MetaCyc, so a group may be only a fragment of its pathway.

1. Malic enzyme (NADP) (ME2), EC 1.1.1.40
   L-Malate + NADP+ -> CO2 + NADPH + Pyruvate  (cytosol)
   Genes: WP_026712657.1

2. Inorganic diphosphatase (PPA), EC 3.6.1.1
   H2O + Diphosphate -> H+ + 2 Phosphate  (cytosol)
   Genes: WP_026712781.1 or WP_026712821.1 or WP_026713558.1

3. Inorganic triphosphatase (PPA2), EC 3.6.1.25
   H2O + Inorganic triphosphate -> H+ + Phosphate + Diphosphate  (cytosol)
   Genes: WP_026712781.1 or WP_026713558.1

4. Phosphoenolpyruvate carboxylase (PPC), EC 4.1.1.31
   CO2 + H2O + Phosphoenolpyruvate -> H+ + Oxaloacetate + Phosphate  (cytosol)
   Genes: WP_026713575.1

5. Phosphoenolpyruvate carboxykinase (PPCK), EC 4.1.1.49
   ATP + Oxaloacetate -> ADP + CO2 + Phosphoenolpyruvate  (cytosol)
   Genes: WP_026712425.1

Genes: WP_026712657.1, WP_026712781.1, WP_026712821.1, WP_026713558.1, WP_026713575.1, WP_026712425.1